(R)-pantothenate biosynthesis in Nocardia coubleae

Class: Cofactor biosynthesis. Proteins placed by automatic annotation (unreviewed entries).

Sub-pathway: (R)-pantoate from 3-methyl-2-oxobutanoate
Step 1 of 2: 3-methyl-2-oxobutanoate hydroxymethyltransferase (EC 2.1.2.11). Genes: panB (HGA10_22420, A0A846WBT6)
  (6R)-5,10-methylene-5,6,7,8-tetrahydrofolate + 3-methyl-2-oxobutanoate + H2O = 2-dehydropantoate + (6S)-5,6,7,8-tetrahydrofolate [RHEA:11824]
Step 2 of 2: 2-dehydropantoate 2-reductase (EC 1.1.1.169). Genes: HGA10_00190 (A0A846VY50)
  (R)-pantoate + NADP(+) = 2-dehydropantoate + NADPH + H(+) [RHEA:16233]

Sub-pathway: beta-alanine from L-aspartate
Step 1 of 1: aspartate 1-decarboxylase (EC 4.1.1.11). Genes: panD (HGA10_17665, A0A846W715)
  L-aspartate + H(+) = beta-alanine + CO2 [RHEA:19497]

Sub-pathway: (R)-pantothenate from (R)-pantoate and beta-alanine
Step 1 of 1: pantoate--beta-alanine ligase (AMP-forming) (EC 6.3.2.1). Genes: panC (HGA10_17670, A0A846W8Z5)
  (R)-pantoate + beta-alanine + ATP = (R)-pantothenate + AMP + diphosphate + H(+) [RHEA:10912]
